Carbohydrate-active enzymes of one genome, by CAZy family (locus or protein name [GenBank protein]).
Glycoside Hydrolases (GH) in 19 proteins; GlycosylTransferases (GT) in 27 proteins; Carbohydrate-Binding Modules (CBM) in 9 proteins

GH2
  ACIUDV_08800 [XKO71538.1]
GH8
  ACIUDV_01900 [XKO72098.1]
GH13
  ACIUDV_01990 (GtfA) [XKO72115.1]
  ACIUDV_00445 [XKO71847.1]
GH25+CBM50
  ACIUDV_06120 [XKO71059.1]
  ACIUDV_05830 [XKO72671.1]
GH31
  ACIUDV_04625 [XKO72580.1]
GH36
  ACIUDV_09490 [XKO71652.1]
  ACIUDV_05305 [XKO70905.1]
GH42
  ACIUDV_04285 [XKO72524.1]
GH53
  ACIUDV_03095 [XKO72313.1]
GH65
  ACIUDV_00320 [XKO71824.1]
GH68
  ACIUDV_04810 [XKO72613.1]
GH73
  ACIUDV_01095 [XKO71956.1]
  ACIUDV_03480 [XKO72374.1]
  ACIUDV_03165 [XKO72327.1]
  ACIUDV_02515 [XKO72209.1]
GH73+CBM50+CBM50+CBM50+CBM50
  ACIUDV_00885 [XKO71920.1]
GHnc
  ACIUDV_07990 [XKO71386.1]
GT2
  ACIUDV_04455 (fragment) [XKO72554.1]
  ACIUDV_04460 [XKO72555.1]
  ACIUDV_03125 [XKO72319.1]
  ACIUDV_04445 [XKO72552.1]
  ACIUDV_03070 [XKO72309.1]
  ACIUDV_08675 [XKO71513.1]
  ACIUDV_03155 [XKO72325.1]
  ACIUDV_03135 [XKO72321.1]
GT4
  ACIUDV_03265 [XKO72656.1]
  ACIUDV_00430 (Asp1) [XKO71844.1]
  ACIUDV_09695 [XKO71686.1]
  ACIUDV_09700 [XKO71687.1]
  ACIUDV_04450 [XKO72553.1]
  ACIUDV_00435 [XKO71845.1]
  ACIUDV_03660 (fragment) [XKO72406.1]
  ACIUDV_03665 (fragment) [XKO72407.1]
  ACIUDV_03260 [XKO72344.1]
GT8
  ACIUDV_05150 [XKO70875.1]
GT28
  ACIUDV_06980 (MurG) [XKO71221.1]
GT51
  ACIUDV_05255 [XKO70895.1]
  ACIUDV_03590 [XKO72393.1]
GT111
  ACIUDV_03065 [XKO72308.1]
GT113
  ACIUDV_03110 [XKO72316.1]
GT119
  ACIUDV_06725 [XKO71171.1]
  ACIUDV_07730 [XKO71335.1]
GT125
  ACIUDV_03115 [XKO72317.1]
GT130
  ACIUDV_04465 [XKO72556.1]
CBM50
  ACIUDV_03875 [XKO72447.1]
  ACIUDV_08125 [XKO71409.1]
  ACIUDV_03375 [XKO72354.1]
  ACIUDV_03365 [XKO72352.1]
  ACIUDV_01070 [XKO71952.1]
CBM50+CBM50
  ACIUDV_06790 [XKO71183.1]

The entry described above is Limosilactobacillus reuteri ZY15.